Heme O biosynthesis in Rummeliibacillus stabekisii

Class: Porphyrin-containing compound metabolism. Proteins placed by automatic annotation (unreviewed entries).

Sub-pathway: heme O from protoheme
Step 1 of 1: heme o synthase (EC 2.5.1.141). Genes: ctaB (ATY39_05250, A0A143HB26)
  heme b + (2E,6E)-farnesyl diphosphate + H2O = Fe(II)-heme o + diphosphate [RHEA:28070]
